3-deoxy-D-manno-octulosonate biosynthesis in Alkalidesulfovibrio alkalitolerans DSM 16529

Class: Carbohydrate biosynthesis. Proteins placed by automatic annotation (unreviewed entries).

Sub-pathway: 3-deoxy-D-manno-octulosonate from D-ribulose 5-phosphate
Step 2 of 3: 3-deoxy-8-phosphooctulonate synthase (EC 2.5.1.55). Genes: kdsA (dsat_1415, S7UEM3)
  D-arabinose 5-phosphate + phosphoenolpyruvate + H2O = 3-deoxy-alpha-D-manno-2-octulosonate-8-phosphate + phosphate [RHEA:14053]
